Organism: Irena cyanogastra. Proteins placed by automatic annotation (unreviewed entries).

Member: glutathione gamma-glutamate hydrolase (EC 3.4.19.13); gamma-glutamyltransferase (EC 2.3.2.2). Genes: Ggt7 (IRECYA_R14172, A0A7K9QI11)
  glutathione + H2O = L-cysteinylglycine + L-glutamate [RHEA:28807]
  an S-substituted glutathione + H2O = an S-substituted L-cysteinylglycine + L-glutamate [RHEA:59468]
  an N-terminal (5-L-glutamyl)-[peptide] + an alpha-amino acid = 5-L-glutamyl amino acid + an N-terminal L-alpha-aminoacyl-[peptide] [RHEA:23904]
Member: glutathione gamma-glutamate hydrolase (EC 3.4.19.13); gamma-glutamyltransferase (EC 2.3.2.2); leukotriene-C4 hydrolase (EC 3.4.19.14). Genes: Ggt5 (IRECYA_R06022, A0A7K9R9B0)
  an S-substituted glutathione + H2O = an S-substituted L-cysteinylglycine + L-glutamate [RHEA:59468]
  an N-terminal (5-L-glutamyl)-[peptide] + an alpha-amino acid = 5-L-glutamyl amino acid + an N-terminal L-alpha-aminoacyl-[peptide] [RHEA:23904]
  glutathione + H2O = L-cysteinylglycine + L-glutamate [RHEA:28807]
  leukotriene C4 + H2O = leukotriene D4 + L-glutamate [RHEA:31563]
  S-[(2E,6E,10E)-geranylgeranyl]-L-glutathione + H2O = S-[(2E,6E,10E)-geranylgeranyl]-L-cysteinylglycine + L-glutamate [RHEA:65120]
Member: glutathione gamma-glutamate hydrolase (EC 3.4.19.13); gamma-glutamyltransferase (EC 2.3.2.2). Genes: Ggt1 (IRECYA_R01484, A0A7K9R9G9)
  an S-substituted glutathione + H2O = an S-substituted L-cysteinylglycine + L-glutamate [RHEA:59468]
  glutathione + H2O = L-cysteinylglycine + L-glutamate [RHEA:28807]
  an N-terminal (5-L-glutamyl)-[peptide] + an alpha-amino acid = 5-L-glutamyl amino acid + an N-terminal L-alpha-aminoacyl-[peptide] [RHEA:23904]

Pathway: glutathione metabolism (sulfur metabolism) in Irena cyanogastra.
